Pyrimidine metabolism in Streptococcus himalayensis HTS2
Subsystem of EMBL GEMs Streptococcus himalayensis HTS2, a genome-scale metabolic model of Streptococcus himalayensis HTS2. It holds 5 reactions and 4 genes.
The model file names no subsystems; reactions are grouped by the subsystem or pathway that their identifiers have in BiGG, VMH, KEGG or MetaCyc, so a group may be only a fragment of its pathway.

1. DCMP deaminase, EC 3.5.4.12
   DCMP + H+ + H2O <-> DUMP + Ammonium  (cytosol)
   Genes: WP_068993220.1

2. Nucleoside-triphosphatase (UTP), EC 3.6.1.5
   H2O + UTP -> H+ + Phosphate + UDP  (cytosol)
   Genes: WP_068991685.1

3. Pyrimidine-nucleoside phosphorylase (cytosine), EC 2.4.2.2
   Cytosine + Alpha-D-Ribose 1-phosphate -> Cytidine + Phosphate  (cytosol)
   Genes: WP_068994267.1

4. ITP:cytidine 5'-phosphotransferase, EC 2.7.1.48
   Cytidine + ITP -> CMP + H+ + IDP  (cytosol)
   Genes: WP_068993804.1

5. Uridine kinase (ITP:Uridine), EC 2.7.1.48
   ITP + Uridine -> H+ + IDP + UMP  (cytosol)
   Genes: WP_068993804.1